Cellular respiration > pyruvate oxidation > mitochondrial pyruvate dehydrogenase complex > regulation
Zea mays, MapMan bin assignment (MapMan store resource 537)

Identifier: 2.2.1.4
Parent bin: Cellular respiration > pyruvate oxidation > mitochondrial pyruvate dehydrogenase complex
Child terms with annotated genes: Cellular respiration > pyruvate oxidation > mitochondrial pyruvate dehydrogenase complex > regulation > pyruvate dehydrogenase kinase (8)

Cellular respiration > pyruvate oxidation > mitochondrial pyruvate dehydrogenase complex > regulation > pyruvate dehydrogenase kinase (8):
- LOC100193944 (putative pyruvate dehydrogenase kinase family protein)
- LOC103638995 (pyruvate dehydrogenase (acetyl-transferring) kinase, mitochondrial)
- LOC103639458 (S-adenosylmethionine decarboxylase pseudogene)
- LOC103648141 (uncharacterized LOC103648141)
- LOC541677 (pyruvate dehydrogenase (lipoamide) kinase 1)
- LOC542603 (pyruvate dehydrogenase (lipoamide) kinase 2)
- Zm00001d047484
- Zm00001d053069
